# Redox homeostasis > tocopherol biosynthesis > phytol kinase (VTE5)

Organism: Triticum turgidum
Source: MapMan bin assignment (PLAZA 5.0)

Genes assigned to this bin (6):
TRITD5Av1G114350, TRITD3Bv1G198900, TRITD3Bv1G198910, TRITD2Av1G284050, TRITD3Av1G214530, TRITD5Bv1G097790

Identifier: 10.6.7
Parent bin: Redox homeostasis > tocopherol biosynthesis
